Coenzyme metabolism > chlorophyll metabolism > chlorophyll catabolism > chlorophyll b reductase complex > component NYC1
Zostera marina, MapMan bin assignment (PLAZA 5.0)

Identifier: 7.13.2.4.1
Parent bin: Coenzyme metabolism > chlorophyll metabolism > chlorophyll catabolism > chlorophyll b reductase complex

Genes assigned to this bin (1):
- Zosma06g12190
